CDP-diacylglycerol biosynthesis in Jeotgalicoccus halotolerans

Class: Phospholipid metabolism. Proteins placed by automatic annotation (unreviewed entries).

Sub-pathway: CDP-diacylglycerol from sn-glycerol 3-phosphate
Step 3 of 3: phosphatidate cytidylyltransferase (EC 2.7.7.41). Genes: DFR63_2023 (A0A3E0ATV4), DFR63_1600 (A0A3E0AVS5)
  a 1,2-diacyl-sn-glycero-3-phosphate + CTP + H(+) = a CDP-1,2-diacyl-sn-glycerol + diphosphate [RHEA:16229]
